A KEGG organism pathway
Organism: Micromonospora tulbaghiae (Prokaryotes > Bacteria > Actinomycetota > Micromonospora)
Genes are placed on KEGG's reference pathway by orthology. The organism may not use every step.

## Reaction sequence 1
1) D-Fructose 6-phosphate => D-Glucosamine 6-phosphate. L-Glutamine + D-Fructose 6-phosphate <=> L-Glutamate + D-Glucosamine 6-phosphate (R00768, EC 2.6.1.16). Catalysed by glutamine---fructose-6-phosphate transaminase (isomerizing): CSH63_05925, glmS (CSH63_30200), CSH63_31170.
2) D-Glucosamine 6-phosphate <=> alpha-D-Glucosamine 1-phosphate. alpha-D-Glucosamine 1-phosphate <=> D-Glucosamine 6-phosphate (R02060, EC 5.4.2.10). Catalysed by phosphoglucosamine mutase: CSH63_30185.
3) alpha-D-Glucosamine 1-phosphate => N-Acetyl-alpha-D-glucosamine 1-phosphate. Acetyl-CoA + alpha-D-Glucosamine 1-phosphate <=> CoA + N-Acetyl-alpha-D-glucosamine 1-phosphate (R05332, EC 2.3.1.157). Catalysed by bifunctional UDP-N-acetylglucosamine pyrophosphorylase / glucosamine-1-phosphate N-acetyltransferase: glmU (CSH63_20740).
4) N-Acetyl-alpha-D-glucosamine 1-phosphate => UDP-N-acetyl-alpha-D-glucosamine. UTP + N-Acetyl-alpha-D-glucosamine 1-phosphate <=> Diphosphate + UDP-N-acetyl-alpha-D-glucosamine (R00416, EC 2.7.7.23). Catalysed by bifunctional UDP-N-acetylglucosamine pyrophosphorylase / glucosamine-1-phosphate N-acetyltransferase: glmU.
5) UDP-N-acetyl-alpha-D-glucosamine => UDP-N-acetyl-3-(1-carboxyvinyl)-D-glucosamine. Phosphoenolpyruvate + UDP-N-acetyl-alpha-D-glucosamine <=> UDP-N-acetyl-3-(1-carboxyvinyl)-D-glucosamine + Orthophosphate (R00660, EC 2.5.1.7). Catalysed by UDP-N-acetylglucosamine 1-carboxyvinyltransferase: murA (CSH63_01790), murA (CSH63_32045).
6) UDP-N-acetyl-3-(1-carboxyvinyl)-D-glucosamine => UDP-N-acetylmuramate. UDP-N-acetylmuramate + NAD+ <=> UDP-N-acetyl-3-(1-carboxyvinyl)-D-glucosamine + NADH + H+ (R03191, EC 1.3.1.98). Catalysed by UDP-N-acetylmuramate dehydrogenase: CSH63_28915. Alternatively: UDP-N-acetylmuramate + NADP+ <=> UDP-N-acetyl-3-(1-carboxyvinyl)-D-glucosamine + NADPH + H+ (R03192, EC 1.3.1.98). Catalysed by UDP-N-acetylmuramate dehydrogenase: CSH63_28915.

## Reaction sequence 2
1) alpha-D-Glucose => alpha-D-Glucose 6-phosphate. ATP + alpha-D-Glucose <=> ADP + alpha-D-Glucose 6-phosphate (R01786, EC 2.7.1.2). Catalysed by glucokinase: CSH63_01965, CSH63_03635, CSH63_11765, CSH63_17520, CSH63_28435. Alternatively: Polyphosphate + alpha-D-Glucose <=> Polyphosphate + alpha-D-Glucose 6-phosphate (R02189, EC 2.7.1.63). Catalysed by polyphosphate glucokinase: CSH63_29230.
2) alpha-D-Glucose 6-phosphate <=> D-Glucose 1-phosphate. D-Glucose 1-phosphate <=> alpha-D-Glucose 6-phosphate (R00959, EC 5.4.2.2). Catalysed by phosphoglucomutase: CSH63_14215.
3) D-Glucose 1-phosphate <=> UDP-glucose. UTP + D-Glucose 1-phosphate <=> Diphosphate + UDP-glucose (R00289, EC 2.7.7.9). Catalysed by UTP--glucose-1-phosphate uridylyltransferase: CSH63_20955.

## Reaction sequence 3
1) D-Fructose 6-phosphate <=> D-Mannose 6-phosphate. D-Mannose 6-phosphate <=> D-Fructose 6-phosphate (R00772, EC 5.3.1.8). Catalysed by mannose-6-phosphate isomerase: manA (CSH63_19515); glucose/mannose-6-phosphate isomerase: CSH63_19525.
2) D-Mannose 6-phosphate <=> D-Mannose 1-phosphate (R01818, EC 5.4.2.8). Catalysed by phosphomannomutase: CSH63_20455.
3) D-Mannose 1-phosphate <=> GDP-mannose. GTP + D-Mannose 1-phosphate <=> Diphosphate + GDP-mannose (R00885, EC 2.7.7.13). Catalysed by mannose-1-phosphate guanylyltransferase: CSH63_19755.

## Reaction sequence 4
1) alpha-D-Galactose => alpha-D-Galactose 1-phosphate. ATP + alpha-D-Galactose <=> ADP + alpha-D-Galactose 1-phosphate (R01092, EC 2.7.1.6). Catalysed by galactokinase: galK (CSH63_20700).
2) alpha-D-Galactose 1-phosphate <=> UDP-alpha-D-galactose. UDP-glucose + alpha-D-Galactose 1-phosphate <=> D-Glucose 1-phosphate + UDP-alpha-D-galactose (R00955, EC 2.7.7.12). Catalysed by UDPglucose--hexose-1-phosphate uridylyltransferase: galT (CSH63_30585).

## Reaction sequence 5 (genes listed for only part of it)
1) 1,6-Anhydro-N-acetyl-beta-muramate => N-Acetylmuramic acid 6-phosphate. ATP + 1,6-Anhydro-N-acetyl-beta-muramate + H2O <=> ADP + N-Acetylmuramic acid 6-phosphate (R12755, EC 2.7.1.170). Catalysed by anhydro-N-acetylmuramic acid kinase: CSH63_16250.
2) N-Acetylmuramic acid 6-phosphate => N-Acetylmuramate. Reaction R11785. No gene is listed for this step.
3) N-Acetylmuramate => N-Acetylmuramic acid alpha-1-phosphate. Reaction R11024. No gene is listed for this step.
4) N-Acetylmuramic acid alpha-1-phosphate => UDP-N-acetylmuramate. N-Acetylmuramic acid alpha-1-phosphate + UTP <=> UDP-N-acetylmuramate + Diphosphate (R11025, EC 2.7.7.99). Catalysed by N-acetyl-alpha-D-muramate 1-phosphate uridylyltransferase: CSH63_01890.

## Further reactions
UDP-glucose => UDP-glucuronate. UDP-glucose + H2O + 2 NAD+ <=> UDP-glucuronate + 2 NADH + 2 H+ (R00286, EC 1.1.1.22). Catalysed by UDPglucose 6-dehydrogenase: CSH63_19790.
UDP-glucose <=> UDP-alpha-D-galactose (R00291, EC 5.1.3.2). Catalysed by UDP-glucose 4-epimerase: galE (CSH63_20695), CSH63_23745, CSH63_29065.
Chitin => N-Acetyl-D-glucosamine. Chitin + H2O <=> N-Acetyl-D-glucosamine + Chitin (R01206, EC 3.2.1.14). Catalysed by chitinase: CSH63_02110, CSH63_14635, CSH63_28415.
N-Acetyl-D-mannosamine 6-phosphate <=> N-Acetyl-D-glucosamine 6-phosphate. N-Acetyl-D-glucosamine 6-phosphate <=> N-Acetyl-D-mannosamine 6-phosphate (R02087, EC 5.1.3.9). Catalysed by N-acylglucosamine-6-phosphate 2-epimerase: CSH63_03630, CSH63_11760.
N-Acetyl-D-glucosamine 6-phosphate => D-Glucosamine 6-phosphate. N-Acetyl-D-glucosamine 6-phosphate + H2O <=> D-Glucosamine 6-phosphate + Acetate (R02059, EC 3.5.1.25). Catalysed by N-acetylglucosamine-6-phosphate deacetylase: nagA (CSH63_28430).
Chitin => Chitobiose. Chitin + H2O <=> Chitobiose + Chitin (R02334, EC 3.2.1.14). Catalysed by chitinase: CSH63_02110, CSH63_14635, CSH63_28415.
Chitobiose => N-Acetyl-D-glucosamine. Chitobiose + H2O <=> 2 N-Acetyl-D-glucosamine (R00022, EC 3.2.1.52). Catalysed by beta-N-acetylhexosaminidase: CSH63_00940, CSH63_13605, CSH63_18330; hexosaminidase: CSH63_00465.
N-Acetylmuramic acid 6-phosphate <=> N-Acetyl-D-glucosamine 6-phosphate. (R)-Lactate + N-Acetyl-D-glucosamine 6-phosphate <=> N-Acetylmuramic acid 6-phosphate + H2O (R08555, EC 4.2.1.126). Catalysed by N-acetylmuramic acid 6-phosphate etherase: murQ (CSH63_32675).
alpha-D-Glucose 6-phosphate <=> beta-D-Fructose 6-phosphate (R02740, EC 5.3.1.9). Catalysed by glucose-6-phosphate isomerase: CSH63_03010, CSH63_07095; glucose/mannose-6-phosphate isomerase: CSH63_19525.
alpha-D-Glucose 6-phosphate <=> D-Fructose 6-phosphate (R13199, EC 5.3.1.9). Catalysed by glucose-6-phosphate isomerase: CSH63_03010, CSH63_07095; glucose/mannose-6-phosphate isomerase: CSH63_19525.
D-Glucose 1-phosphate <=> ADP-glucose. ATP + D-Glucose 1-phosphate <=> Diphosphate + ADP-glucose (R00948, EC 2.7.7.27). Catalysed by glucose-1-phosphate adenylyltransferase: glgC (CSH63_14220).
D-Glucose 1-phosphate => dTDP-glucose. dTTP + D-Glucose 1-phosphate <=> Diphosphate + dTDP-glucose (R02328, EC 2.7.7.24). Catalysed by glucose-1-phosphate thymidylyltransferase: rfbA (CSH63_18640), rfbA (CSH63_21525).
1,4-beta-D-Xylan => D-Xylose. D-Xylose + 1,4-beta-D-Xylan <=> 1,4-beta-D-Xylan + H2O (R01433, EC 3.2.1.37). Catalysed by xylan 1,4-beta-xylosidase: CSH63_06020, CSH63_12455.
Arabinan => L-Arabinose. Arabinan + H2O <=> Arabinan + L-Arabinose (R01762, EC 3.2.1.55). Catalysed by alpha-L-arabinofuranosidase: CSH63_29205; arabinoxylan arabinofuranohydrolase: CSH63_15120.

## Compounds on the reference map, across all species
UDP-glucose; D-Glucose; UDP-N-acetyl-alpha-D-glucosamine; UDP-alpha-D-galactose; D-Fructose 6-phosphate; D-Fructose; GDP-mannose; D-Glucose 1-phosphate; CMP-N-acetylneuraminate; N-Acetyl-D-glucosamine; D-Mannose; UDP-glucuronate; D-Xylose; UDP-D-xylose; D-Glucuronate; UDP-N-acetyl-D-galactosamine; D-Arabinose; L-Arabinose; alpha-D-Glucose; N-Acetylneuraminate; D-Mannose 6-phosphate; GDP-L-fucose; D-Glucosamine; D-Galacturonate; D-Glucosamine 6-phosphate; N-Acetyl-D-glucosamine 6-phosphate; GDP-glucose; alpha-D-Galactose 1-phosphate; Chitin; ADP-glucose; CDP-glucose; UDP-D-galacturonate; D-Mannose 1-phosphate; N-Acetyl-D-mannosamine; alpha-D-Glucose 6-phosphate; Pectin; Chitosan; UDP-L-arabinose; GDP-D-mannuronate; alpha-D-Galactose; Ferricytochrome b5; Ferrocytochrome b5; L-Fucose; UDP-N-acetylmuramate; N-Acetyl-D-galactosamine; UDP-N-acetyl-D-mannosamine; CDP-4-dehydro-6-deoxy-D-glucose; GDP-4-dehydro-6-deoxy-D-mannose; UDP-apiose; Chitobiose; CDP-abequose; UDP-L-rhamnose; GDP-L-galactose; 1,4-beta-D-Xylan; Arabinan; N-Acetylmuramate; GDP-6-deoxy-D-talose; L-Fucose 1-phosphate; GDP-6-deoxy-D-mannose; N-Glycoloyl-neuraminate; CDP-3,6-dideoxy-D-glucose; CDP-3,6-dideoxy-D-mannose; CMP-N-glycoloylneuraminate; UDP-alpha-D-galactofuranose; beta-L-Arabinose 1-phosphate; 1-Phospho-alpha-D-galacturonate; UDP-4-dehydro-6-deoxy-D-glucose; N-Acetyl-D-mannosamine 6-phosphate; CDP-4-dehydro-3,6-dideoxy-D-glucose; N-Acetyl-alpha-D-glucosamine 1-phosphate; UDP-N-acetyl-2-amino-2-deoxy-D-glucuronate; UDP-2-acetamido-4-dehydro-2,6-dideoxyglucose; UDP-2-acetamido-4-amino-2,4,6-trideoxy-alpha-D-glucose; UDP-N-acetyl-3-(1-carboxyvinyl)-D-glucosamine; D-Glucuronate 1-phosphate; D-Glucosaminide; alpha-D-Glucosamine 1-phosphate; UDP-N-acetyl-D-mannosaminouronate; N-Acetylneuraminate 9-phosphate; D-Galactosamine 6-phosphate; UDP-6-sulfoquinovose; UDP-N-acetyl-D-galactosaminuronic acid; GDP-L-gulose; UDP-L-Ara4N; UDP-L-Ara4FN; UDP-L-Ara4O; Undecaprenyl phosphate alpha-L-Ara4FN; Undecaprenyl phosphate alpha-L-Ara4N; alpha-D-Arabinopyranose 1-phosphate; N-Acetylmuramic acid 6-phosphate; GDP-D-arabinopyranose; CDP-4-dehydro-3,6-dideoxy-D-glucose epimer; CDP-ascarylose; UDP-4-keto-rhamnose; N-Acetyl-alpha-D-galactosamine 1-phosphate; UDP-L-arabinofuranose; UDP-2,3-diacetamido-2,3-dideoxy-alpha-D-glucuronate; UDP-2,3-diacetamido-2,3-dideoxy-alpha-D-mannuronate; 1,6-Anhydro-N-acetyl-beta-muramate; UDP-2-acetamido-2,6-dideoxy-beta-L-arabino-hexos-4-ulose; UDP-4-amino-4,6-dideoxy-N-acetyl-beta-L-altrosamine; UDP-2,4-bis(acetamido)-2,4,6-trideoxy-beta-L-altropyranose; 2,4-Bis(acetamido)-2,4,6-trideoxy-beta-L-altropyranose; Pseudaminic acid; CMP-pseudaminic acid; UDP-N,N'-diacetylbacillosamine; UDP-2-acetamido-3-amino-2,3-dideoxy-alpha-D-glucuronate; UDP-2-acetamido-2-deoxy-alpha-D-ribo-hex-3-uluronate; N,N'-Diacetyllegionaminate; CMP-N,N'-diacetyllegionaminate; 2,4-Diacetamido-2,4,6-trideoxy-D-mannopyranose; GDP-4-amino-4,6-dideoxy-alpha-D-mannose; GDP-4-acetamido-4,6-dideoxy-alpha-D-mannose; 3-Deoxy-D-glycero-D-galacto-non-2-ulopyranosonate; N-Acetylmuramic acid alpha-1-phosphate; 3-Deoxy-D-glycero-D-galacto-non-2-ulopyranosonate 9-phosphate; CMP-3-deoxy-D-glycero-D-galacto-non-2-ulopyranosonate; alpha-D-Galactosamine 1-phosphate

Name of this pathway: Amino sugar and nucleotide sugar metabolism - Micromonospora tulbaghiae
KEGG pathway mtua00520
Class: Metabolism > Carbohydrate metabolism

## Modules complete in this genome
UDP-Glc biosynthesis, Glc => UDP-Glc (M00549)
UDP-Gal biosynthesis, Gal => UDP-Gal (M00554)
UDP-GlcNAc biosynthesis, prokaryotes, Fru-6P => UDP-GlcNAc (M00909)
UDP-MurNAc biosynthesis, Fru-6P => UDP-MurNAc (M00995)
GDP-Man biosynthesis, Fru-6P => GDP-Man (M01000)

## Related pathways
Glycolysis / Gluconeogenesis; Pentose and glucuronate interconversions; Fructose and mannose metabolism; Galactose metabolism; Ascorbate and aldarate metabolism; Starch and sucrose metabolism; Polyketide sugar unit biosynthesis; Acarbose and validamycin biosynthesis; Lipopolysaccharide biosynthesis; Peptidoglycan biosynthesis
